MapMan bin: Protein translocation > chloroplast > thylakoid membrane SRP insertion system > membrane insertase (ALB3/ALB4)
Species: Hordeum vulgare
Database: MapMan bin assignment (PLAZA 5.0)
Identifier: 23.1.7.5
Parent bin: Protein translocation > chloroplast > thylakoid membrane SRP insertion system

Genes assigned to this bin (2):
- Horvu_MOREX_3H01G081300
- Horvu_MOREX_5H01G719200
